A KEGG organism pathway
Organism: Acidithiobacillus sp. YTS05 (Prokaryotes > Bacteria > other Pseudomonadota > Acidithiobacillus)
Derived from the reference map by orthology, which does not show that the pathway is active here.

[Reactions]
  Methylphosphonate => alpha-D-Ribose 1-methylphosphonate 5-triphosphate. ATP + Methylphosphonate <=> alpha-D-Ribose 1-methylphosphonate 5-triphosphate + Adenine (R10185, EC 2.7.8.37). Catalysed by alpha-D-ribose 1-methylphosphonate 5-triphosphate synthase subunit PhnL: phnL (MQE22_05880); alpha-D-ribose 1-methylphosphonate 5-triphosphate synthase subunit PhnI: MQE22_05895.
  alpha-D-Ribose 1-methylphosphonate 5-triphosphate => alpha-D-Ribose 1-methylphosphonate 5-phosphate. alpha-D-Ribose 1-methylphosphonate 5-triphosphate + H2O <=> alpha-D-Ribose 1-methylphosphonate 5-phosphate + Diphosphate (R10186, EC 3.6.1.63). Catalysed by alpha-D-ribose 1-methylphosphonate 5-triphosphate diphosphatase: MQE22_05875.
  alpha-D-Ribose 1-methylphosphonate 5-phosphate => Methane + alpha-D-Ribose 1,2-cyclic phosphate 5-phosphate. alpha-D-Ribose 1-methylphosphonate 5-phosphate + S-Adenosyl-L-methionine + Reduced acceptor <=> alpha-D-Ribose 1,2-cyclic phosphate 5-phosphate + Methane + L-Methionine + 5'-Deoxyadenosine + Acceptor (R10204, EC 4.7.1.1). Catalysed by alpha-D-ribose 1-methylphosphonate 5-phosphate C-P lyase: MQE22_05890.
  alpha-D-Ribose 1,2-cyclic phosphate 5-phosphate => D-Ribose 1,5-bisphosphate. alpha-D-Ribose 1,2-cyclic phosphate 5-phosphate + H2O <=> D-Ribose 1,5-bisphosphate (R10205, EC 3.1.4.55). Catalysed by phosphoribosyl 1,2-cyclic phosphate phosphodiesterase: MQE22_03305.

Name of this pathway: Phosphonate and phosphinate metabolism - Acidithiobacillus sp. YTS05
KEGG pathway aciy00440
Class: Metabolism > Metabolism of other amino acids
